Organism: Methylobacterium aquaticum. Proteins placed by automatic annotation (unreviewed entries).

Sub-pathway: L-ornithine and urea from L-arginine
Step 1 of 1: arginase (EC 3.5.3.1). Genes: speB (Maq22A_c19660, A0A0C6FV08), VP06_02950 (A0A0J6VM13)
  L-arginine + H2O = urea + L-ornithine [RHEA:20569]

Pathway: urea cycle (nitrogen metabolism) in Methylobacterium aquaticum.
